MapMan bin: RNA biosynthesis > RNA polymerase III-dependent transcription > TFIIIc transcription factor complex > component TFC4/Tau131
Species: Arabidopsis thaliana
Database: MapMan bin assignment (MapMan store resource 532)
Identifier: 15.4.4.4
Parent bin: RNA biosynthesis > RNA polymerase III-dependent transcription > TFIIIc transcription factor complex

Genes assigned to this bin (1):
- AT1G17680 (tetratricopeptide repeat (TPR)-containing protein)
